Chorismate biosynthesis in Plectosphaerella cucumerina

Class: Metabolic intermediate biosynthesis. Proteins placed by automatic annotation (unreviewed entries).

Sub-pathway: chorismate from D-erythrose 4-phosphate and phosphoenolpyruvate
Step 1 of 7: 3-deoxy-7-phosphoheptulonate synthase (EC 2.5.1.54). Genes: B0T11DRAFT_269433 (A0A8K0TN96)
  D-erythrose 4-phosphate + phosphoenolpyruvate + H2O = 7-phospho-2-dehydro-3-deoxy-D-arabino-heptonate + phosphate [RHEA:14717]
Step 6 of 7: 3-phosphoshikimate 1-carboxyvinyltransferase (EC 2.5.1.19); 3-dehydroquinate synthase (EC 4.2.3.4); 3-dehydroquinate dehydratase (EC 4.2.1.10); shikimate dehydrogenase (NADP(+)) (EC 1.1.1.25); shikimate kinase (EC 2.7.1.71). Genes: B0T11DRAFT_273879 (A0A8K0X4D8)
  3-phosphoshikimate + phosphoenolpyruvate = 5-O-(1-carboxyvinyl)-3-phosphoshikimate + phosphate [RHEA:21256]
  7-phospho-2-dehydro-3-deoxy-D-arabino-heptonate = 3-dehydroquinate + phosphate [RHEA:21968]
  3-dehydroquinate = 3-dehydroshikimate + H2O [RHEA:21096]
  shikimate + NADP(+) = 3-dehydroshikimate + NADPH + H(+) [RHEA:17737]
  shikimate + ATP = 3-phosphoshikimate + ADP + H(+) [RHEA:13121]
Step 7 of 7: chorismate synthase (EC 4.2.3.5). Genes: B0T11DRAFT_142407 (A0A8K0WZQ8)
  5-O-(1-carboxyvinyl)-3-phosphoshikimate = chorismate + phosphate [RHEA:21020]
